Carbohydrate metabolism > fermentation > lactic acid fermentation
Panicum hallii, MapMan bin assignment (PLAZA 5.0)

Identifier: 3.11.2
Parent bin: Carbohydrate metabolism > fermentation
Child terms with annotated genes: Carbohydrate metabolism > fermentation > lactic acid fermentation > L-lactate dehydrogenase (3)

Carbohydrate metabolism > fermentation > lactic acid fermentation > L-lactate dehydrogenase (3):
- Pahal.1G004300
- Pahal.1G004400
- Pahal.6G207800
